Fatty acid synthesis in Escherichia hermannii NBRC 105704
Subsystem of AGORA2 Escherichia hermannii NBRC 105704, a genome-scale metabolic model of Escherichia hermannii NBRC 105704, version 2.01. It holds 124 reactions and 15 genes.

reaction | equation | compartment | EC | gene rule | PMID
enoyl-[acyl-carrier-protein] reductase (NADH) (n-C10:0) | H+ + NADH + trans-Dec-2-enoyl-[acyl-carrier protein] → Decanoyl-ACP (n-C10:0ACP) + NAD+ | cytosol | 1.3.1.9 | g.24323.CDS.3386 | -
3-oxoacyl-[acyl-carrier-protein] synthase (n-C12:0) | Decanoyl-ACP (n-C10:0ACP) + H+ + Malonyl-[acyl-carrier protein] → 3-Oxododecanoyl-[acyl-carrier protein] + acyl carrier protein + CO2 | cytosol | 2.3.1.41 | (g.24323.CDS.1647 and (g.24323.CDS.1357 or g.24323.CDS.673)) or g.24323.CDS.29 | -
3-oxoacyl-[acyl-carrier-protein] reductase (n-C12:0) | 3-Oxododecanoyl-[acyl-carrier protein] + H+ + NADPH ⇌ (R)-3-Hydroxydodecanoyl-[acyl-carrier protein] + NADP+ | cytosol | 1.1.1.100 | g.24323.CDS.3074 or g.24323.CDS.4101 or g.24323.CDS.824 or g.24323.CDS.1887 or g.24323.CDS.2274 or g.24323.CDS.3106 or g.24323.CDS.225 | -
Fatty-acyl-ACP synthase (n-C14:0ACP), reversed | acyl carrier protein + CO2 + H2O + Myristoyl-ACP (n-C14:0ACP) + 2 NADP+ → Dodecanoyl-ACP (n-C12:0ACP) + 3 H+ + Malonyl-[acyl-carrier protein] + 2 NADPH | cytosol | - | - | -
3-oxoacyl-[acyl-carrier-protein] synthase (n-C14:0) | Dodecanoyl-ACP (n-C12:0ACP) + H+ + Malonyl-[acyl-carrier protein] → 3-Oxotetradecanoyl-[acyl-carrier protein] + acyl carrier protein + CO2 | cytosol | 2.3.1.41 | ((g.24323.CDS.673 or g.24323.CDS.1357) and g.24323.CDS.1647) or g.24323.CDS.29 | -
3-oxoacyl-[acyl-carrier-protein] reductase (n-C14:0) | 3-Oxotetradecanoyl-[acyl-carrier protein] + H+ + NADPH ⇌ (R)-3-Hydroxytetradecanoyl-[acyl-carrier protein] + NADP+ | cytosol | 1.1.1.100 | g.24323.CDS.824 or g.24323.CDS.4101 or g.24323.CDS.3074 or g.24323.CDS.225 or g.24323.CDS.3106 or g.24323.CDS.1887 or g.24323.CDS.2274 | -
3-oxoacyl-[acyl-carrier-protein] synthase (n-C10:0) | H+ + Malonyl-[acyl-carrier protein] + Octanoyl-ACP (n-C8:0ACP) → 3-Oxodecanoyl-[acyl-carrier protein] + acyl carrier protein + CO2 | cytosol | 2.3.1.41 | ((g.24323.CDS.673 or g.24323.CDS.1357) and g.24323.CDS.1647) or g.24323.CDS.29 | -
3-oxoacyl-[acyl-carrier-protein] reductase (n-C10:0) | 3-Oxodecanoyl-[acyl-carrier protein] + H+ + NADPH ⇌ (R)-3-Hydroxydecanoyl-[acyl-carrier protein] + NADP+ | cytosol | 1.1.1.100 | g.24323.CDS.4101 or g.24323.CDS.3074 or g.24323.CDS.824 or g.24323.CDS.1887 or g.24323.CDS.2274 or g.24323.CDS.225 or g.24323.CDS.3106 | -
10-methyl-undecanoyl-ACPmalonyl-[acyl-carrier-protein] C-acyltransferase (decarboxylating) | 10-methyl-undecanoyl-ACP + H+ + Malonyl-[acyl-carrier protein] → 12-methyl-3-oxo-tridecanoyl-ACP + acyl carrier protein + CO2 | cytosol | 2.3.1.41 | g.24323.CDS.1647 and (g.24323.CDS.673 or g.24323.CDS.1357) | -
12-methyl-3-oxo-tridecanoyl-ACPNADP+ oxidoreductase | 12-methyl-3-oxo-tridecanoyl-ACP + H+ + NADPH ⇌ 12-methyl-3-hydroxy-tridecanoyl-ACP + NADP+ | cytosol | 1.1.1.100 | g.24323.CDS.824 or g.24323.CDS.3074 or g.24323.CDS.4101 or g.24323.CDS.3106 or g.24323.CDS.225 or g.24323.CDS.2274 or g.24323.CDS.1887 | -
10-methyl-dodecanoyl-ACPmalonyl-[acyl-carrier-protein] C-acyltransferase (decarboxylating) | 10-methyl-dodecanoyl-ACP + H+ + Malonyl-[acyl-carrier protein] → 12-methyl-3-oxo-tetra-decanoyl-ACP + acyl carrier protein + CO2 | cytosol | 2.3.1.41 | (g.24323.CDS.673 or g.24323.CDS.1357) and g.24323.CDS.1647 | -
12-methyl-3-oxo-tetra-decanoyl-ACPNADP+ oxidoreductase | 12-methyl-3-oxo-tetra-decanoyl-ACP + H+ + NADPH ⇌ 12-methyl-3-hydroxy-tetra-decanoyl-ACP + NADP+ | cytosol | 1.1.1.100 | g.24323.CDS.4101 or g.24323.CDS.3074 or g.24323.CDS.824 or g.24323.CDS.1887 or g.24323.CDS.2274 or g.24323.CDS.225 or g.24323.CDS.3106 | -
12-methyl-3-hydroxy-tetra-decanoyl-ACP hydro-lyase | 12-methyl-3-hydroxy-tetra-decanoyl-ACP → 12-methyl-trans-tetra-dec-2-enoyl-ACP + H2O | cytosol | 4.2.1.59 | - | -
12-methyl-trans-tetra-dec-2-enoyl-ACPNAD+ oxidoreductase (A-specific) | 12-methyl-trans-tetra-dec-2-enoyl-ACP + H+ + NADH → 12-methyl-tetra-decanoyl-ACP + NAD+ | cytosol | 1.3.1.9 | g.24323.CDS.3386 | -
12-methyl-tetra-decanoyl-ACPmalonyl-[acyl-carrier-protein] C-acyltransferase (decarboxylating) | 12-methyl-tetra-decanoyl-ACP + H+ + Malonyl-[acyl-carrier protein] → 14-methyl-3-oxo-hexa-decanoyl-ACP + acyl carrier protein + CO2 | cytosol | 2.3.1.41 | (g.24323.CDS.673 or g.24323.CDS.1357) and g.24323.CDS.1647 | -
14-methyl-3-oxo-hexa-decanoyl-ACPNADP+ oxidoreductase | 14-methyl-3-oxo-hexa-decanoyl-ACP + H+ + NADPH ⇌ 14-methyl-3-hydroxy-hexa-decanoyl-ACP + NADP+ | cytosol | 1.1.1.100 | g.24323.CDS.824 or g.24323.CDS.3074 or g.24323.CDS.4101 or g.24323.CDS.3106 or g.24323.CDS.225 or g.24323.CDS.2274 or g.24323.CDS.1887 | -
14-methyl-3-hydroxy-hexa-decanoyl-ACP hydro-lyase | 14-methyl-3-hydroxy-hexa-decanoyl-ACP → 14-methyl-trans-hexa-dec-2-enoyl-ACP + H2O | cytosol | 4.2.1.59 | - | -
14-methyl-trans-hexa-dec-2-enoyl-ACPNAD+ oxidoreductase (A-specific) | 14-methyl-trans-hexa-dec-2-enoyl-ACP + H+ + NADH → 14-methyl-hexa-decanoyl-ACP + NAD+ | cytosol | 1.3.1.9 | g.24323.CDS.3386 | -
11-methyl-dodecanoyl-ACPmalonyl-[acyl-carrier-protein] C-acyltransferase (decarboxylating) | 11-methyl-dodecanoyl-ACP + H+ + Malonyl-[acyl-carrier protein] → 13-methyl-3-oxo-tetra-decanoyl-ACP + acyl carrier protein + CO2 | cytosol | 2.3.1.41 | (g.24323.CDS.1357 or g.24323.CDS.673) and g.24323.CDS.1647 | -
13-methyl-3-oxo-tetra-decanoyl-ACPNADP+ oxidoreductase | 13-methyl-3-oxo-tetra-decanoyl-ACP + H+ + NADPH ⇌ 13-methyl-3-hydroxy-tetra-decanoyl-ACP + NADP+ | cytosol | 1.1.1.100 | g.24323.CDS.3106 or g.24323.CDS.225 or g.24323.CDS.1887 or g.24323.CDS.2274 or g.24323.CDS.824 or g.24323.CDS.3074 or g.24323.CDS.4101 | -
13-methyl-3-hydroxy-tetra-decanoyl-ACP hydro-lyase | 13-methyl-3-hydroxy-tetra-decanoyl-ACP → 13-methyl-trans-tetra-dec-2-enoyl-ACP + H2O | cytosol | 4.2.1.59 | - | -
13-methyl-trans-tetra-dec-2-enoyl-ACPNAD+ oxidoreductase (A-specific) | 13-methyl-trans-tetra-dec-2-enoyl-ACP + H+ + NADH → 13-methyl-tetra-decanoyl-ACP + NAD+ | cytosol | 1.3.1.9 | g.24323.CDS.3386 | -
13-methyl-tetra-decanoyl-ACPmalonyl-[acyl-carrier-protein] C-acyltransferase (decarboxylating) | 13-methyl-tetra-decanoyl-ACP + H+ + Malonyl-[acyl-carrier protein] → 15-methyl-3-oxo-hexa-decanoyl-ACP + acyl carrier protein + CO2 | cytosol | 2.3.1.41 | (g.24323.CDS.673 or g.24323.CDS.1357) and g.24323.CDS.1647 | -
15-methyl-3-oxo-hexa-decanoyl-ACPNADP+ oxidoreductase | 15-methyl-3-oxo-hexa-decanoyl-ACP + H+ + NADPH ⇌ 15-methyl-3-hydroxy-hexa-decanoyl-ACP + NADP+ | cytosol | 1.1.1.100 | g.24323.CDS.1887 or g.24323.CDS.2274 or g.24323.CDS.225 or g.24323.CDS.3106 or g.24323.CDS.4101 or g.24323.CDS.3074 or g.24323.CDS.824 | -
15-methyl-3-hydroxy-hexa-decanoyl-ACP hydro-lyase | 15-methyl-3-hydroxy-hexa-decanoyl-ACP → 15-methyl-trans-hexa-dec-2-enoyl-ACP + H2O | cytosol | 4.2.1.59 | - | -
15-methyl-trans-hexa-dec-2-enoyl-ACPNAD+ oxidoreductase (A-specific) | 15-methyl-trans-hexa-dec-2-enoyl-ACP + H+ + NADH → 15-methyl-hexa-decanoyl-ACP + NAD+ | cytosol | 1.3.1.9 | g.24323.CDS.3386 | -
3-oxoacyl-[acyl-carrier-protein] synthase (n-C12:1) | cis-dec-3-enoyl-[acyl-carrier protein] (n-C10:1) + H+ + Malonyl-[acyl-carrier protein] → 3-oxo-cis-dodec-5-enoyl-[acyl-carrier protein] + acyl carrier protein + CO2 | cytosol | 2.3.1.41 | - | -
12-methyl-tridecanoyl-ACPmalonyl-[acyl-carrier-protein] C-acyltransferase (decarboxylating) | 12-methyl-tridecanoyl-ACP + H+ + Malonyl-[acyl-carrier protein] → 14-methyl-3-oxo-pentadecanoyl-ACP + acyl carrier protein + CO2 | cytosol | 2.3.1.41 | g.24323.CDS.1647 and (g.24323.CDS.1357 or g.24323.CDS.673) | -
14-methyl-3-oxo-pentadecanoyl-ACPNADP+ oxidoreductase | 14-methyl-3-oxo-pentadecanoyl-ACP + H+ + NADPH ⇌ 14-methyl-3-hydroxy-pentadecanoyl-ACP + NADP+ | cytosol | 1.1.1.100 | g.24323.CDS.225 or g.24323.CDS.3106 or g.24323.CDS.1887 or g.24323.CDS.2274 or g.24323.CDS.824 or g.24323.CDS.4101 or g.24323.CDS.3074 | -
3-oxoacyl-[acyl-carrier-protein] synthase (n-C14:1) | cis-dodec-5-enoyl-[acyl-carrier protein] (n-C12:1) + H+ + Malonyl-[acyl-carrier protein] → 3-oxo-cis-myristol-7-eoyl-[acyl-carrier protein] + acyl carrier protein + CO2 | cytosol | 2.3.1.41 | - | -
3-oxoacyl-[acyl-carrier-protein] synthase (n-C16:0) | H+ + Malonyl-[acyl-carrier protein] + Myristoyl-ACP (n-C14:0ACP) → 3-Oxohexadecanoyl-[acyl-carrier protein] + acyl carrier protein + CO2 | cytosol | 2.3.1.41 | (g.24323.CDS.1647 and (g.24323.CDS.1357 or g.24323.CDS.673)) or g.24323.CDS.29 | -
3-oxoacyl-[acyl-carrier-protein] reductase (n-C16:0) | 3-Oxohexadecanoyl-[acyl-carrier protein] + H+ + NADPH ⇌ R-3-hydroxypalmitoyl-[acyl-carrier protein] + NADP+ | cytosol | 1.1.1.100 | g.24323.CDS.824 or g.24323.CDS.3074 or g.24323.CDS.4101 or g.24323.CDS.3106 or g.24323.CDS.225 or g.24323.CDS.2274 or g.24323.CDS.1887 | -
3-oxoacyl-[acyl-carrier-protein] synthase (n-C16:1) | H+ + Malonyl-[acyl-carrier protein] + cis-tetradec-7-enoyl-[acyl-carrier protein] (n-C14:1) → 3-oxo-cis-palm-9-eoyl-[acyl-carrier protein] + acyl carrier protein + CO2 | cytosol | 2.3.1.41 | - | -
3-oxoacyl-[acyl-carrier-protein] synthase (n-C18:0) | H+ + Malonyl-[acyl-carrier protein] + Palmitoyl-ACP (n-C16:0ACP) → 3-Oxooctadecanoyl-[acyl-carrier protein] + acyl carrier protein + CO2 | cytosol | 2.3.1.41 | (g.24323.CDS.673 or g.24323.CDS.1357) and g.24323.CDS.1647 | -
3-oxoacyl-[acyl-carrier-protein] reductase (n-C18:0) | 3-Oxooctadecanoyl-[acyl-carrier protein] + H+ + NADPH ⇌ (R)-3-Hydroxyoctadecanoyl-[acyl-carrier protein] + NADP+ | cytosol | 1.1.1.100 | g.24323.CDS.1887 or g.24323.CDS.2274 or g.24323.CDS.3106 or g.24323.CDS.225 or g.24323.CDS.3074 or g.24323.CDS.4101 or g.24323.CDS.824 | -
3-oxoacyl-[acyl-carrier-protein] synthase (n-C18:1) | H+ + cis-hexadec-9-enoyl-[acyl-carrier protein] (n-C16:1) + Malonyl-[acyl-carrier protein] → 3-oxo-cis-vacc-11-enoyl-[acyl-carrier protein] + acyl carrier protein + CO2 | cytosol | 2.3.1.41 | - | -
2-methylpropionyl-ACPmalonyl-[acyl-carrier-protein] C-acyltransferase (decarboxylating) | 2-methylpropionyl-ACP,isobutyryl-ACP + H+ + Malonyl-[acyl-carrier protein] → 4-methyl-3-oxo-pentanoyl-ACP + acyl carrier protein + CO2 | cytosol | 2.3.1.41 | g.24323.CDS.1647 and (g.24323.CDS.673 or g.24323.CDS.1357) | -
4-methyl-3-oxo-pentanoyl-ACPNADP+ oxidoreductase | 4-methyl-3-oxo-pentanoyl-ACP + H+ + NADPH ⇌ 4-methyl-3-hydroxy-pentanoyl-ACP + NADP+ | cytosol | 1.1.1.100 | g.24323.CDS.2274 or g.24323.CDS.1887 or g.24323.CDS.225 or g.24323.CDS.3106 or g.24323.CDS.4101 or g.24323.CDS.3074 or g.24323.CDS.824 | -
3-methylbutanoyl-ACPmalonyl-[acyl-carrier-protein] C-acyltransferase (decarboxylating) | 3-methylbutanoyl-ACP,isovaleryl-ACP + H+ + Malonyl-[acyl-carrier protein] → 5-methyl-3-oxo-hexanoyl-ACP + acyl carrier protein + CO2 | cytosol | 2.3.1.41 | (g.24323.CDS.1357 or g.24323.CDS.673) and g.24323.CDS.1647 | -
5-methyl-3-oxo-hexanoyl-ACPNADP+ oxidoreductase | 5-methyl-3-oxo-hexanoyl-ACP + H+ + NADPH ⇌ 5-methyl-3-hydroxy-hexanoyl-ACP + NADP+ | cytosol | 1.1.1.100 | g.24323.CDS.1887 or g.24323.CDS.2274 or g.24323.CDS.3106 or g.24323.CDS.225 or g.24323.CDS.3074 or g.24323.CDS.4101 or g.24323.CDS.824 | -
5-methyl-3-hydroxy-hexanoyl-ACP hydro-lyase | 5-methyl-3-hydroxy-hexanoyl-ACP → 5-methyl-trans-hex-2-enoyl-ACP + H2O | cytosol | 4.2.1.59 | - | -
5-methyl-trans-hex-2-enoyl-ACPNAD+ oxidoreductase (A-specific) | 5-methyl-trans-hex-2-enoyl-ACP + H+ + NADH → 5-methyl-hexanoyl-ACP + NAD+ | cytosol | 1.3.1.9 | g.24323.CDS.3386 | -
5-methyl-hexanoyl-ACPmalonyl-[acyl-carrier-protein] C-acyltransferase (decarboxylating) | 5-methyl-hexanoyl-ACP + H+ + Malonyl-[acyl-carrier protein] → 7-methyl-3-oxo-octanoyl-ACP + acyl carrier protein + CO2 | cytosol | 2.3.1.41 | (g.24323.CDS.673 or g.24323.CDS.1357) and g.24323.CDS.1647 | -
7-methyl-3-oxo-octanoyl-ACPNADP+ oxidoreductase | 7-methyl-3-oxo-octanoyl-ACP + H+ + NADPH ⇌ 7-methyl-3-hydroxy-octanoyl-ACP + NADP+ | cytosol | 1.1.1.100 | g.24323.CDS.225 or g.24323.CDS.3106 or g.24323.CDS.1887 or g.24323.CDS.2274 or g.24323.CDS.824 or g.24323.CDS.4101 or g.24323.CDS.3074 | -
7-methyl-3-hydroxy-octanoyl-ACP hydro-lyase | 7-methyl-3-hydroxy-octanoyl-ACP → 7-methyl-trans-oct-2-enoyl-ACP + H2O | cytosol | 4.2.1.59 | - | -
7-methyl-trans-oct-2-enoyl-ACPNAD+ oxidoreductase (A-specific) | 7-methyl-trans-oct-2-enoyl-ACP + H+ + NADH → 7-methyl-octanoyl-ACP + NAD+ | cytosol | 1.3.1.9 | g.24323.CDS.3386 | -
7-methyl-octanoyl-ACPmalonyl-[acyl-carrier-protein] C-acyltransferase (decarboxylating) | 7-methyl-octanoyl-ACP + H+ + Malonyl-[acyl-carrier protein] → 9-methyl-3-oxo-decanoyl-ACP + acyl carrier protein + CO2 | cytosol | 2.3.1.41 | (g.24323.CDS.1357 or g.24323.CDS.673) and g.24323.CDS.1647 | -
9-methyl-3-oxo-decanoyl-ACPNADP+ oxidoreductase | 9-methyl-3-oxo-decanoyl-ACP + H+ + NADPH ⇌ 9-methyl-3-hydroxy-decanoyl-ACP + NADP+ | cytosol | 1.1.1.100 | g.24323.CDS.824 or g.24323.CDS.4101 or g.24323.CDS.3074 or g.24323.CDS.225 or g.24323.CDS.3106 or g.24323.CDS.1887 or g.24323.CDS.2274 | -
9-methyl-3-hydroxy-decanoyl-ACP hydro-lyase | 9-methyl-3-hydroxy-decanoyl-ACP → 9-methyl-trans-dec-2-enoyl-ACP + H2O | cytosol | 4.2.1.59 | - | -
9-methyl-trans-dec-2-enoyl-ACPNAD+ oxidoreductase (A-specific) | 9-methyl-trans-dec-2-enoyl-ACP + H+ + NADH → 9-methyl-decanoyl-ACP + NAD+ | cytosol | 1.3.1.9 | g.24323.CDS.3386 | -
9-methyl-decanoyl-ACPmalonyl-[acyl-carrier-protein] C-acyltransferase (decarboxylating) | 9-methyl-decanoyl-ACP + H+ + Malonyl-[acyl-carrier protein] → 11-methyl-3-oxo-dodecanoyl-ACP + acyl carrier protein + CO2 | cytosol | 2.3.1.41 | (g.24323.CDS.1357 or g.24323.CDS.673) and g.24323.CDS.1647 | -
11-methyl-3-oxo-dodecanoyl-ACPNADP+ oxidoreductase | 11-methyl-3-oxo-dodecanoyl-ACP + H+ + NADPH ⇌ 11-methyl-3-hydroxy-dodecanoyl-ACP + NADP+ | cytosol | 1.1.1.100 | g.24323.CDS.4101 or g.24323.CDS.3074 or g.24323.CDS.824 or g.24323.CDS.1887 or g.24323.CDS.2274 or g.24323.CDS.225 or g.24323.CDS.3106 | -
11-methyl-3-hydroxy-dodecanoyl-ACP hydro-lyase | 11-methyl-3-hydroxy-dodecanoyl-ACP → 11-methyl-trans-dodec-2-enoyl-ACP + H2O | cytosol | 4.2.1.59 | - | -
11-methyl-trans-dodec-2-enoyl-ACPNAD+ oxidoreductase (A-specific) | 11-methyl-trans-dodec-2-enoyl-ACP + H+ + NADH → 11-methyl-dodecanoyl-ACP + NAD+ | cytosol | 1.3.1.9 | g.24323.CDS.3386 | -
4-methyl-3-oxo-hexanoyl-ACPmalonyl-[acyl-carrier-protein] C-acyltransferase (decarboxylating) | 2-methylbutanoyl-ACP,2-methylbutyryl-ACP + H+ + Malonyl-[acyl-carrier protein] → 4-methyl-3-oxo-hexanoyl-ACP + acyl carrier protein + CO2 | cytosol | 2.3.1.41 | (g.24323.CDS.1357 or g.24323.CDS.673) and g.24323.CDS.1647 | -
4-methyl-3-oxo-hexanoyl-ACPNADP+ oxidoreductase | 4-methyl-3-oxo-hexanoyl-ACP + H+ + NADPH ⇌ 4-methyl-3-hydroxy-hexanoyl-ACP + NADP+ | cytosol | 1.1.1.100 | g.24323.CDS.824 or g.24323.CDS.4101 or g.24323.CDS.3074 or g.24323.CDS.225 or g.24323.CDS.3106 or g.24323.CDS.2274 or g.24323.CDS.1887 | -
4-methyl-3-hydroxy-hexanoyl-ACP hydro-lyase | 4-methyl-3-hydroxy-hexanoyl-ACP → 4-methyl-trans-hex-2-enoyl-ACP + H2O | cytosol | 4.2.1.59 | - | -
4-methyl-trans-hex-2-enoyl-ACPNAD+ oxidoreductase (A-specific) | 4-methyl-trans-hex-2-enoyl-ACP + H+ + NADH → 4-methyl-hexanoyl-ACP + NAD+ | cytosol | 1.3.1.9 | g.24323.CDS.3386 | -
4-methyl-hexanoyl-ACPmalonyl-[acyl-carrier-protein] C-acyltransferase (decarboxylating) | 4-methyl-hexanoyl-ACP + H+ + Malonyl-[acyl-carrier protein] → 6-methyl-3-oxo-octanoyl-ACP + acyl carrier protein + CO2 | cytosol | 2.3.1.41 | g.24323.CDS.1647 and (g.24323.CDS.1357 or g.24323.CDS.673) | -
6-methyl-3-oxo-octanoyl-ACPNADP+ oxidoreductase | 6-methyl-3-oxo-octanoyl-ACP + H+ + NADPH ⇌ 6-methyl-3-hydroxy-octanoyl-ACP + NADP+ | cytosol | 1.1.1.100 | g.24323.CDS.3074 or g.24323.CDS.4101 or g.24323.CDS.824 or g.24323.CDS.2274 or g.24323.CDS.1887 or g.24323.CDS.3106 or g.24323.CDS.225 | -
6-methyl-3-hydroxy-octanoyl-ACP hydro-lyase | 6-methyl-3-hydroxy-octanoyl-ACP → 6-methyl-trans-oct-2-enoyl-ACP + H2O | cytosol | 4.2.1.59 | - | -
6-methyl-trans-oct-2-enoyl-ACPNAD+ oxidoreductase (A-specific) | 6-methyl-trans-oct-2-enoyl-ACP + H+ + NADH → 6-methyl-octanoyl-ACP + NAD+ | cytosol | 1.3.1.9 | g.24323.CDS.3386 | -
6-methyl-octanoyl-ACPmalonyl-[acyl-carrier-protein] C-acyltransferase (decarboxylating) | 6-methyl-octanoyl-ACP + H+ + Malonyl-[acyl-carrier protein] → 8-methyl-3-oxo-decanoyl-ACP + acyl carrier protein + CO2 | cytosol | 2.3.1.41 | (g.24323.CDS.1357 or g.24323.CDS.673) and g.24323.CDS.1647 | -
8-methyl-3-oxo-decanoyl-ACPNADP+ oxidoreductase | 8-methyl-3-oxo-decanoyl-ACP + H+ + NADPH ⇌ 8-methyl-3-hydroxy-decanoyl-ACP + NADP+ | cytosol | 1.1.1.100 | g.24323.CDS.2274 or g.24323.CDS.1887 or g.24323.CDS.3106 or g.24323.CDS.225 or g.24323.CDS.3074 or g.24323.CDS.4101 or g.24323.CDS.824 | -
8-methyl-3-hydroxy-decanoyl-ACP hydro-lyase | 8-methyl-3-hydroxy-decanoyl-ACP → 8-methyl-trans-dec-2-enoyl-ACP + H2O | cytosol | 4.2.1.59 | - | -
8-methyl-trans-dec-2-enoyl-ACPNAD+ oxidoreductase (A-specific) | 8-methyl-trans-dec-2-enoyl-ACP + H+ + NADH → 8-methyl-decanoyl-ACP + NAD+ | cytosol | 1.3.1.9 | g.24323.CDS.3386 | -
8-methyl-decanoyl-ACPmalonyl-[acyl-carrier-protein] C-acyltransferase (decarboxylating) | 8-methyl-decanoyl-ACP + H+ + Malonyl-[acyl-carrier protein] → 10-methyl-3-oxo-dodecanoyl-ACP + acyl carrier protein + CO2 | cytosol | 2.3.1.41 | g.24323.CDS.1647 and (g.24323.CDS.673 or g.24323.CDS.1357) | -
10-methyl-3-oxo-dodecanoyl-ACPNADP+ oxidoreductase | 10-methyl-3-oxo-dodecanoyl-ACP + H+ + NADPH ⇌ 10-methyl-3-hydroxy-dodecanoyl-ACP + NADP+ | cytosol | 1.1.1.100 | g.24323.CDS.3106 or g.24323.CDS.225 or g.24323.CDS.1887 or g.24323.CDS.2274 or g.24323.CDS.824 or g.24323.CDS.3074 or g.24323.CDS.4101 | -
10-methyl-3-hydroxy-dodecanoyl-ACP hydro-lyase | 10-methyl-3-hydroxy-dodecanoyl-ACP → 10-methyl-trans-dodec-2-enoyl-ACP + H2O | cytosol | 4.2.1.59 | - | -
10-methyl-trans-dodec-2-enoyl-ACPNAD+ oxidoreductase (A-specific) | 10-methyl-trans-dodec-2-enoyl-ACP + H+ + NADH → 10-methyl-dodecanoyl-ACP + NAD+ | cytosol | 1.3.1.9 | g.24323.CDS.3386 | -
4-methyl-pentanoyl-ACPmalonyl-[acyl-carrier-protein] C-acyltransferase (decarboxylating) | 4-methyl-pentanoyl-ACP + H+ + Malonyl-[acyl-carrier protein] → 6-methyl-3-oxo-heptanoyl-ACP + acyl carrier protein + CO2 | cytosol | 2.3.1.41 | (g.24323.CDS.673 or g.24323.CDS.1357) and g.24323.CDS.1647 | -
6-methyl-3-oxo-heptanoyl-ACPNADP+ oxidoreductase | 6-methyl-3-oxo-heptanoyl-ACP + H+ + NADPH ⇌ 6-methyl-3-hydroxy-heptanoyl-ACP + NADP+ | cytosol | 1.1.1.100 | g.24323.CDS.4101 or g.24323.CDS.3074 or g.24323.CDS.824 or g.24323.CDS.2274 or g.24323.CDS.1887 or g.24323.CDS.225 or g.24323.CDS.3106 | -
3-oxoacyl-[acyl-carrier-protein] synthase (n-C6:0) | Butyryl-ACP (n-C4:0ACP) + H+ + Malonyl-[acyl-carrier protein] → 3-Oxohexanoyl-[acyl-carrier protein] + acyl carrier protein + CO2 | cytosol | 2.3.1.41 | ((g.24323.CDS.1357 or g.24323.CDS.673) and g.24323.CDS.1647) or g.24323.CDS.29 | -
3-oxoacyl-[acyl-carrier-protein] reductase (n-C6:0) | 3-Oxohexanoyl-[acyl-carrier protein] + H+ + NADPH ⇌ (R)-3-Hydroxyhexanoyl-[acyl-carrier protein] + NADP+ | cytosol | 1.1.1.100 | g.24323.CDS.225 or g.24323.CDS.3106 or g.24323.CDS.2274 or g.24323.CDS.1887 or g.24323.CDS.824 or g.24323.CDS.4101 or g.24323.CDS.3074 | -
6-methyl-heptanoyl-ACPmalonyl-[acyl-carrier-protein] C-acyltransferase (decarboxylating) | 6-methyl-heptanoyl-ACP + H+ + Malonyl-[acyl-carrier protein] → 8-methyl-3-oxo-nonanoyl-ACP + acyl carrier protein + CO2 | cytosol | 2.3.1.41 | g.24323.CDS.1647 and (g.24323.CDS.673 or g.24323.CDS.1357) | -
8-methyl-3-oxo-nonanoyl-ACPNADP+ oxidoreductase | 8-methyl-3-oxo-nonanoyl-ACP + H+ + NADPH ⇌ 8-methyl-3-hydroxy-nonanoyl-ACP + NADP+ | cytosol | 1.1.1.100 | g.24323.CDS.3106 or g.24323.CDS.225 or g.24323.CDS.1887 or g.24323.CDS.2274 or g.24323.CDS.824 or g.24323.CDS.3074 or g.24323.CDS.4101 | -
3-oxoacyl-[acyl-carrier-protein] synthase (n-C8:0) | H+ + Hexanoyl-ACP (n-C6:0ACP) + Malonyl-[acyl-carrier protein] → 3-Oxooctanoyl-[acyl-carrier protein] + acyl carrier protein + CO2 | cytosol | 2.3.1.41 | ((g.24323.CDS.673 or g.24323.CDS.1357) and g.24323.CDS.1647) or g.24323.CDS.29 | -
3-oxoacyl-[acyl-carrier-protein] reductase (n-C8:0) | 3-Oxooctanoyl-[acyl-carrier protein] + H+ + NADPH ⇌ (R)-3-Hydroxyoctanoyl-[acyl-carrier protein] + NADP+ | cytosol | 1.1.1.100 | g.24323.CDS.3106 or g.24323.CDS.225 or g.24323.CDS.1887 or g.24323.CDS.2274 or g.24323.CDS.824 or g.24323.CDS.3074 or g.24323.CDS.4101 | -
8-methyl-nonanoyl-ACPmalonyl-[acyl-carrier-protein] C-acyltransferase (decarboxylating) | 8-methyl-nonanoyl-ACP + H+ + Malonyl-[acyl-carrier protein] → 10-methyl-3-oxo-undecanoyl-ACP + acyl carrier protein + CO2 | cytosol | 2.3.1.41 | (g.24323.CDS.1357 or g.24323.CDS.673) and g.24323.CDS.1647 | -
10-methyl-3-oxo-undecanoyl-ACPNADP+ oxidoreductase | 10-methyl-3-oxo-undecanoyl-ACP + H+ + NADPH ⇌ 10-methyl-3-hydroxy-undecanoyl-ACP + NADP+ | cytosol | 1.1.1.100 | g.24323.CDS.3106 or g.24323.CDS.225 or g.24323.CDS.2274 or g.24323.CDS.1887 or g.24323.CDS.824 or g.24323.CDS.3074 or g.24323.CDS.4101 | -
beta-ketoacyl-ACP synthase | Acetyl-ACP + H+ + Malonyl-[acyl-carrier protein] → acyl carrier protein + Acetoacetyl-ACP + CO2 | cytosol | 2.3.1.41 | (g.24323.CDS.1647 and (g.24323.CDS.673 or g.24323.CDS.1357)) or g.24323.CDS.29 | -
3-oxoacyl-[acyl-carrier-protein] reductase (n-C4:0) | Acetoacetyl-ACP + H+ + NADPH ⇌ (3R)-3-Hydroxyacyl-[acyl-carrier protein] + NADP+ | cytosol | 1.1.1.100 | g.24323.CDS.225 or g.24323.CDS.3106 or g.24323.CDS.1887 or g.24323.CDS.2274 or g.24323.CDS.824 or g.24323.CDS.4101 or g.24323.CDS.3074 | -
10-methyl-trans-undec-2-enoyl-ACPNAD+ oxidoreductase (A-specific) | 10-methyl-trans-undec-2-enoyl-ACP + H+ + NADH → 10-methyl-undecanoyl-ACP + NAD+ | cytosol | 1.3.1.9 | g.24323.CDS.3386 | -
enoyl-[acyl-carrier-protein] reductase (NADH) (n-C12:0) | H+ + NADH + trans-Dodec-2-enoyl-[acyl-carrier protein] → Dodecanoyl-ACP (n-C12:0ACP) + NAD+ | cytosol | 1.3.1.9 | g.24323.CDS.3386 | -
enoyl-[acyl-carrier-protein] reductase (NADH) (n-C12:1) | H+ + NADH + trans-3-cis-5-dodecenoyl-[acyl-carrier protein] → cis-dodec-5-enoyl-[acyl-carrier protein] (n-C12:1) + NAD+ | cytosol | 1.3.1.9 | - | -
12-methyl-trans-tridec-2-enoyl-ACPNAD+ oxidoreductase (A-specific) | 12-methyl-trans-tridec-2-enoyl-ACP + H+ + NADH → 12-methyl-tridecanoyl-ACP + NAD+ | cytosol | 1.3.1.9 | g.24323.CDS.3386 | -
enoyl-[acyl-carrier-protein] reductase (NADH) (n-C14:0) | H+ + NADH + trans-Tetradec-2-enoyl-[acyl-carrier protein] → Myristoyl-ACP (n-C14:0ACP) + NAD+ | cytosol | 1.3.1.9 | g.24323.CDS.3386 | -
14-methyl-trans-pentadec-2-enoyl-ACPNAD+ oxidoreductase (A-specific) | 14-methyl-trans-pentadec-2-enoyl-ACP + H+ + NADH → 14-methyl-pentadecanoyl-ACP + NAD+ | cytosol | 1.3.1.9 | g.24323.CDS.3386 | -
enoyl-[acyl-carrier-protein] reductase (NADH) (n-C16:0) | H+ + NADH + trans-Hexadec-2-enoyl-[acyl-carrier protein] → NAD+ + Palmitoyl-ACP (n-C16:0ACP) | cytosol | 1.3.1.9 | g.24323.CDS.3386 | -
enoyl-[acyl-carrier-protein] reductase (NADH) (n-C18:0) | H+ + NADH + trans-octadec-2-enoyl-[acyl-carrier protein] → NAD+ + Octadecanoyl-ACP (n-C18:0ACP) | cytosol | 1.3.1.9 | g.24323.CDS.3386 | -
enoyl-[acyl-carrier-protein] reductase (NADH) (n-C4:0) | But-2-enoyl-[acyl-carrier protein] + H+ + NADH → Butyryl-ACP (n-C4:0ACP) + NAD+ | cytosol | 1.3.1.9 | g.24323.CDS.3386 | -
4-methyl-trans-pent-2-enoyl-ACPNAD+ oxidoreductase (A-specific) | 4-methyl-trans-pent-2-enoyl-ACP + H+ + NADH → 4-methyl-pentanoyl-ACP + NAD+ | cytosol | 1.3.1.9 | g.24323.CDS.3386 | -
enoyl-[acyl-carrier-protein] reductase (NADH) (n-C6:0) | H+ + NADH + trans-Hex-2-enoyl-[acyl-carrier protein] → Hexanoyl-ACP (n-C6:0ACP) + NAD+ | cytosol | 1.3.1.9 | g.24323.CDS.3386 | -
6-methyl-trans-hept-2-enoyl-ACPNAD+ oxidoreductase (A-specific) | 6-methyl-trans-hept-2-enoyl-ACP + H+ + NADH → 6-methyl-heptanoyl-ACP + NAD+ | cytosol | 1.3.1.9 | g.24323.CDS.3386 | -
enoyl-[acyl-carrier-protein] reductase (NADH) (n-C8:0) | H+ + NADH + trans-Oct-2-enoyl-[acyl-carrier protein] → NAD+ + Octanoyl-ACP (n-C8:0ACP) | cytosol | 1.3.1.9 | g.24323.CDS.3386 | -
8-methyl-trans-non-2-enoyl-ACPNAD+ oxidoreductase (A-specific) | 8-methyl-trans-non-2-enoyl-ACP + H+ + NADH → 8-methyl-nonanoyl-ACP + NAD+ | cytosol | 1.3.1.9 | g.24323.CDS.3386 | -
3-hydroxyacyl-CoA dehydratase (3-hydroxyisobutyryl-CoA) | 2-Methylprop-2-enoyl-CoA + H2O → (S)-3-Hydroxyisobutyryl-CoA | cytosol | 4.2.1.17 | g.24323.CDS.3731 or g.24323.CDS.166 | -
2-Methylprop-2-enoyl-CoA (2-Methylbut-2-enoyl-CoA) | 2-methylcrotonoyl-CoA(4-) + H2O ⇌ (2S,3S)-3-hydroxy-2-methylbutanoyl-CoA(4-) | cytosol | 4.2.1.17 | g.24323.CDS.166 or g.24323.CDS.3731 | -
3-hydroxyacyl-CoA dehydrogenase (2-Methylacetoacetyl-CoA) | (2S,3S)-3-hydroxy-2-methylbutanoyl-CoA(4-) + NAD+ ⇌ 2-methylacetoacetyl-CoA(4-) + H+ + NADH | cytosol | 1.1.1.35 | (unknown gene and (g.24323.CDS.166 or g.24323.CDS.3731)) or (g.24323.CDS.3731 or g.24323.CDS.166) | -
fatty-acid--CoA ligase (tetradecanoate) | ATP + CoA + tetradecanoate (n-C14:0) ⇌ AMP + Diphosphate + Tetradecanoyl-CoA (n-C14:0CoA) | cytosol | - | g.24323.CDS.726 | -
C160 Fatty Acid Activation | ATP + CoA + Hexadecanoate (n-C16:0) → AMP + Palmitoyl-CoA (n-C16:0CoA) + Diphosphate | cytosol | 6.2.1.3 | g.24323.CDS.726 | -
Fatty-Acid- Coenzyme A Ligase (Hexadecenoate) | ATP + CoA + Hexadecenoate (n-C16:1) ⇌ AMP + Hexadecenoyl-CoA (n-C16:1CoA) + Diphosphate | cytosol | - | g.24323.CDS.726 | -
C180 Fatty Acid Activation | ATP + CoA + octadecanoate (n-C18:0) → AMP + Diphosphate + Stearoyl-CoA (n-C18:0CoA) | cytosol | 6.2.1.3 | g.24323.CDS.726 | -
C181 Fatty Acid Activation | ATP + CoA + octadecenoate (n-C18:1) → AMP + Octadecenoyl-CoA (n-C18:1CoA) + Diphosphate | cytosol | 6.2.1.3 | g.24323.CDS.726 | -
fatty-acid--CoA ligase (ANTEISO15) | ATP + CoA + Fatty acid (Anteiso-C15:0) ⇌ fa4coa,Anteiso-C15:0 CoA Anteisopentadecanoyl-CoA + AMP + Diphosphate | cytosol | 6.2.1.3 | g.24323.CDS.726 | -
fatty-acid--CoA ligase (ANTEISO17) | ATP + CoA + Fatty acid (Anteiso-C17:0) ⇌ fa12coa,Anteiso-C17:0 CoA Anteisoheptadecanoyl-CoA + AMP + Diphosphate | cytosol | 6.2.1.3 | g.24323.CDS.726 | -
fatty-acid--CoA ligase (ISO14) | ATP + CoA + Fatty acid (Iso-C14:0) ⇌ AMP + fa1coa,Iso-C14:0 CoA Isotetradecanoyl-CoA + Diphosphate | cytosol | 6.2.1.3 | g.24323.CDS.726 | -
fatty-acid--CoA ligase (ISO15) | ATP + CoA + Fatty acid (Iso-C15:0) ⇌ AMP + fa3coa,Iso-C15:0 CoA Isopentadecanoyl-CoA + Diphosphate | cytosol | 6.2.1.3 | g.24323.CDS.726 | -
fatty-acid--CoA ligase (ISO16) | ATP + CoA + Fatty acid (iso-C16:0) ⇌ AMP + fa6coa,Iso-C16:0 CoA Isohexadecanoyl-CoA + Diphosphate | cytosol | 6.2.1.3 | g.24323.CDS.726 | -
fatty-acid--CoA ligase (ISO17) | ATP + CoA + Fatty acid (Iso-C17:0) ⇌ AMP + fa11coa, Iso-C17:0 CoA Isoheptadecanoyl-CoA + Diphosphate | cytosol | 6.2.1.3 | g.24323.CDS.726 | -
3-hydroxyacyl-CoA dehydrogenase (acetoacetyl-CoA) | Acetoacetyl-CoA + H+ + NADH ⇌ (S)-3-hydroxybutanoyl-CoA(4-) + NAD+ | cytosol | 1.1.1.35 | ((g.24323.CDS.3731 or g.24323.CDS.166) and unknown gene) or (g.24323.CDS.166 or g.24323.CDS.3731) | -
3-hydroxyacyl-CoA dehydratase (3-hydroxybutanoyl-CoA) | (S)-3-hydroxybutanoyl-CoA(4-) ⇌ crotonoyl-CoA(4-) + H2O | cytosol | 4.2.1.17 | g.24323.CDS.166 or g.24323.CDS.3731 | -
3-hydroxyacyl-CoA dehydrogenase (3-oxohexanoyl-CoA) | 3-Oxohexanoyl-CoA + H+ + NADH ⇌ (S)-3-Hydroxyhexanoyl-CoA + NAD+ | cytosol | 1.1.1.35 | (unknown gene and (g.24323.CDS.3731 or g.24323.CDS.166)) or (g.24323.CDS.166 or g.24323.CDS.3731) | -
3-hydroxyacyl-CoA dehydrogenase (3-oxooctanoyl-CoA) | 3-Oxooctanoyl-CoA + H+ + NADH ⇌ (S)-3-Hydroxyoctanoyl-CoA + NAD+ | cytosol | 1.1.1.35 | (unknown gene and (g.24323.CDS.3731 or g.24323.CDS.166)) or (g.24323.CDS.3731 or g.24323.CDS.166) | -
3-hydroxyacyl-CoA dehydratase (3-hydroxyoctanoyl-CoA) | (S)-3-Hydroxyoctanoyl-CoA ⇌ H2O + trans-Oct-2-enoyl-CoA | cytosol | 4.2.1.17 | g.24323.CDS.3731 or g.24323.CDS.166 | -
3-hydroxyacyl-CoA dehydrogenase (3-oxodecanoyl-CoA) | 3-Oxodecanoyl-CoA + H+ + NADH ⇌ (S)-3-Hydroxydecanoyl-CoA + NAD+ | cytosol | 1.1.1.35 | (unknown gene and (g.24323.CDS.166 or g.24323.CDS.3731)) or (g.24323.CDS.3731 or g.24323.CDS.166) | -
3-hydroxyacyl-CoA dehydratase (3-hydroxydecanoyl-CoA) | (S)-3-Hydroxydecanoyl-CoA ⇌ trans-Dec-2-enoyl-CoA + H2O | cytosol | 4.2.1.17 | g.24323.CDS.3731 or g.24323.CDS.166 | -
3-hydroxyacyl-CoA dehydrogenase (3-oxododecanoyl-CoA) | 3-Oxododecanoyl-CoA + H+ + NADH ⇌ (S)-3-Hydroxydodecanoyl-CoA + NAD+ | cytosol | 1.1.1.35 | (unknown gene and (g.24323.CDS.166 or g.24323.CDS.3731)) or (g.24323.CDS.166 or g.24323.CDS.3731) | -
3-hydroxyacyl-CoA dehydratase (3-hydroxydodecanoyl-CoA) | (S)-3-Hydroxydodecanoyl-CoA ⇌ trans-Dodec-2-enoyl-CoA + H2O | cytosol | 4.2.1.17 | g.24323.CDS.166 or g.24323.CDS.3731 | -
3-hydroxyacyl-CoA dehydrogenase (3-oxotetradecanoyl-CoA) | 3-Oxotetradecanoyl-CoA + H+ + NADH ⇌ (S)-3-Hydroxytetradecanoyl-CoA + NAD+ | cytosol | 1.1.1.35 | ((g.24323.CDS.3731 or g.24323.CDS.166) and unknown gene) or (g.24323.CDS.166 or g.24323.CDS.3731) | -
3-hydroxyacyl-CoA dehydratase (3-hydroxytetradecanoyl-CoA) | (S)-3-Hydroxytetradecanoyl-CoA ⇌ H2O + trans-Tetradec-2-enoyl-CoA | cytosol | 4.2.1.17 | g.24323.CDS.3731 or g.24323.CDS.166 | -
3-hydroxyacyl-CoA dehydrogenase (3-oxohexadecanoyl-CoA) | 3-oxopalmitoyl-CoA(4-) + H+ + NADH ⇌ (S)-3-Hydroxyhexadecanoyl-CoA + NAD+ | cytosol | 1.1.1.35 | (unknown gene and (g.24323.CDS.3731 or g.24323.CDS.166)) or (g.24323.CDS.3731 or g.24323.CDS.166) | -
3-hydroxyacyl-CoA dehydratase (3-hydroxyhexadecanoyl-CoA) | (S)-3-Hydroxyhexadecanoyl-CoA ⇌ H2O + trans-Hexadec-2-enoyl-CoA | cytosol | 4.2.1.17 | g.24323.CDS.3731 or g.24323.CDS.166 | -
3-hydroxyadipyl-CoA dehydrogenase (NADH) | (3S)-3-Hydroxyadipyl-CoA + NAD+ → H+ + NADH + 3-Oxoadipyl-CoA | cytosol | 1.1.1.35 | ((g.24323.CDS.3731 or g.24323.CDS.166) and unknown gene) or (g.24323.CDS.3731 or g.24323.CDS.166) | -